Lipoprotein biosynthesis (diacylglyceryl transfer) in Brucella microti CCM 4915

Class: Protein modification. Proteins placed by automatic annotation (unreviewed entries).

Member: phosphatidylglycerol--prolipoprotein diacylglyceryl transferase (EC 2.5.1.145). Genes: lgt (BMI_I1542, C7LDC1)
  L-cysteinyl-[prolipoprotein] + a 1,2-diacyl-sn-glycero-3-phospho-(1'-sn-glycerol) = an S-1,2-diacyl-sn-glyceryl-L-cysteinyl-[prolipoprotein] + sn-glycerol 1-phosphate + H(+) [RHEA:56712]
